A KEGG organism pathway
Organism: Limibacterium fermenti (Prokaryotes > Bacteria > Bacteroidota > Limibacterium)
Projected from a reference pathway through KEGG orthologs, so not all of it need apply to this organism.
Only part of this genome's gene assignments is listed here.

Reaction sequence 1 (genes listed for only part of it)
1) Pyruvate => (S)-2-Acetolactate. (S)-2-Acetolactate + CO2 <=> 2 Pyruvate (R00226, EC 2.2.1.6). Catalysed by acetolactate synthase I/II/III large subunit: ilvB (ABNK31_14560); acetolactate synthase I/III small subunit: ilvN (ABNK31_14555).
2) (S)-2-Acetolactate <=> 3-Hydroxy-3-methyl-2-oxobutanoic acid (R05071, EC 1.1.1.86). Catalysed by ketol-acid reductoisomerase: ilvC (ABNK31_14550).
3) 3-Hydroxy-3-methyl-2-oxobutanoic acid <=> (R)-2,3-Dihydroxy-3-methylbutanoate. (R)-2,3-Dihydroxy-3-methylbutanoate + NADP+ <=> 3-Hydroxy-3-methyl-2-oxobutanoic acid + NADPH + H+ (R04440, EC 1.1.1.86). Catalysed by ketol-acid reductoisomerase: ilvC.
Alternative to steps 2-3: (S)-2-Acetolactate => (R)-2,3-Dihydroxy-3-methylbutanoate. (R)-2,3-Dihydroxy-3-methylbutanoate + NADP+ <=> (S)-2-Acetolactate + NADPH + H+ (R04439, EC 1.1.1.86). Catalysed by ketol-acid reductoisomerase: ilvC.
4) (R)-2,3-Dihydroxy-3-methylbutanoate => 3-Methyl-2-oxobutanoic acid. (R)-2,3-Dihydroxy-3-methylbutanoate <=> 3-Methyl-2-oxobutanoic acid + H2O (R04441, EC 4.2.1.9). Catalysed by dihydroxy-acid dehydratase: ilvD (ABNK31_14565).
5) 3-Methyl-2-oxobutanoic acid => L-Valine. Reaction R01214.
6) New starting compound: 2-Oxobutanoate => (S)-2-Aceto-2-hydroxybutanoate. Pyruvate + 2-Oxobutanoate <=> (S)-2-Aceto-2-hydroxybutanoate + CO2 (R08648, EC 2.2.1.6). Catalysed by acetolactate synthase I/II/III large subunit: ilvB; acetolactate synthase I/III small subunit: ilvN.
7) (S)-2-Aceto-2-hydroxybutanoate <=> (R)-3-Hydroxy-3-methyl-2-oxopentanoate (R05069, EC 1.1.1.86). Catalysed by ketol-acid reductoisomerase: ilvC.
8) (R)-3-Hydroxy-3-methyl-2-oxopentanoate <=> (R)-2,3-Dihydroxy-3-methylpentanoate. (R)-2,3-Dihydroxy-3-methylpentanoate + NADP+ <=> (R)-3-Hydroxy-3-methyl-2-oxopentanoate + NADPH + H+ (R05068, EC 1.1.1.86). Catalysed by ketol-acid reductoisomerase: ilvC.
9) (R)-2,3-Dihydroxy-3-methylpentanoate => (S)-3-Methyl-2-oxopentanoic acid. (R)-2,3-Dihydroxy-3-methylpentanoate <=> (S)-3-Methyl-2-oxopentanoic acid + H2O (R05070, EC 4.2.1.9). Catalysed by dihydroxy-acid dehydratase: ilvD.
10) (S)-3-Methyl-2-oxopentanoic acid => L-Isoleucine. Reaction R02199.

Reaction sequence 2 (genes listed for only part of it)
1) Pyruvate => (R)-2-Methylmalate. Reaction R07399.
2) (R)-2-Methylmalate => 2-Methylmaleate. (R)-2-Methylmalate <=> 2-Methylmaleate + H2O (R03896, EC 4.2.1.35). Catalysed by 3-isopropylmalate/(R)-2-methylmalate dehydratase large subunit: leuC (ABNK31_14590); 3-isopropylmalate/(R)-2-methylmalate dehydratase small subunit: leuD (ABNK31_14580).
3) 2-Methylmaleate => D-erythro-3-Methylmalate. 2-Methylmaleate + H2O <=> D-erythro-3-Methylmalate (R03898, EC 4.2.1.35). Catalysed by 3-isopropylmalate/(R)-2-methylmalate dehydratase large subunit: leuC; 3-isopropylmalate/(R)-2-methylmalate dehydratase small subunit: leuD.
4) D-erythro-3-Methylmalate => 2-Oxobutanoate. 2-Oxobutanoate + CO2 + NADH + H+ <=> D-erythro-3-Methylmalate + NAD+ (R00994, EC 1.1.1.85). Catalysed by 3-isopropylmalate dehydrogenase: leuB (ABNK31_14570).

Reaction sequence 3 (genes listed for only part of it)
1) 3-Methyl-2-oxobutanoic acid + Acetyl-CoA => alpha-Isopropylmalate. Reaction R01213.
2) alpha-Isopropylmalate <=> (2R,3S)-3-Isopropylmalate. alpha-Isopropylmalate <=> 2-Isopropylmaleate + H2O (R03968, EC 4.2.1.33). Catalysed by 3-isopropylmalate/(R)-2-methylmalate dehydratase large subunit: leuC; 3-isopropylmalate/(R)-2-methylmalate dehydratase small subunit: leuD. Then: (2R,3S)-3-Isopropylmalate <=> 2-Isopropylmaleate + H2O (R04001, EC 4.2.1.33). Catalysed by 3-isopropylmalate/(R)-2-methylmalate dehydratase large subunit: leuC; 3-isopropylmalate/(R)-2-methylmalate dehydratase small subunit: leuD.
3) (2R,3S)-3-Isopropylmalate => 4-Methyl-2-oxopentanoate. (2R,3S)-3-Isopropylmalate + NAD+ <=> (2S)-2-Isopropyl-3-oxosuccinate + NADH + H+ (R04426, EC 1.1.1.85). Catalysed by 3-isopropylmalate dehydrogenase: leuB. Then: 4-Methyl-2-oxopentanoate + CO2 <=> (2S)-2-Isopropyl-3-oxosuccinate (R01652). Non-enzymatic.

This pathway is Valine, leucine and isoleucine biosynthesis - Limibacterium fermenti.
KEGG pathway lfg00290
Class: Metabolism > Amino acid metabolism

Modules complete in this genome
Valine/isoleucine biosynthesis, pyruvate => valine / 2-oxobutanoate => isoleucine (M00019)
Isoleucine biosynthesis, pyruvate => 2-oxobutanoate (M00535)
Leucine biosynthesis, 2-oxoisovalerate => 2-oxoisocaproate (M00432)
